Organism: Ruminococcus gnavus ATCC 29149, genome GCF_009831375.1 (Clostridia); 8 of 10 orthologous groups of one pathway present.

- PyrB, Asparta (COG0540; Hte carbamoyltransferase, catalytic subunit): RGna_RS02125 (WP_039959940.1, 306 aa)
- AllB, Dihydroorotase (COG0044; EC 3.5.2.3): RGna_RS07755 (WP_004843502.1, 425 aa), RGna_RS10970 (WP_004844124.1, 462 aa)
  (S)-dihydroorotate + H2O = N-carbamoyl-L-aspartate + H(+)
- PyrD, Dihydroorotate dehydrogenase (COG0167; EC 1.3.5.2): RGna_RS07740 (WP_004843499.1, 300 aa)
  (S)-dihydroorotate + a quinone = orotate + a quinol
- PyrE, Orotate phosphoribosyltransferase (COG0461; EC 2.4.2.10): RGna_RS04400 (WP_039960195.1, 213 aa), RGna_RS07715 (WP_009244911.1, 226 aa)
  orotidine 5'-phosphate + diphosphate = orotate + 5-phospho-alpha-D-ribose 1-diphosphate
- PyrF, Orotidine-5'-phosphate decarboxylase (COG0284; EC 4.1.1.23): RGna_RS07750 (WP_039959890.1, 308 aa)
  orotidine 5'-phosphate + H(+) = UMP + CO2
- Adk, Adenylate kinase (COG0563; EC 2.7.4.3): RGna_RS08180 (WP_004843582.1, 214 aa)
  AMP + ATP = 2 ADP
- PyrH, Uridylate kinase (COG0528; EC 2.7.4.22): RGna_RS17030 (WP_009245265.1, 231 aa)
  UMP + ATP = UDP + ADP
- PyrG, CTP synthase (UTP-ammonia lyase) (COG0504; EC 6.3.4.2): RGna_RS05760 (WP_004844357.1, 535 aa)
  UTP + L-glutamine + ATP + H2O = CTP + L-glutamate + ADP + phosphate + 2 H(+)
Not found in this genome: PyrC (COG0418), Ndk (COG0105)

Pathway or system: Pyrimidine biosynthesis.
